Gut microbiome atlas model msp_0246: Benzoate degradation
Organism: Tyzzerella nexilis (metagenomic species pangenome msp_0246)
7 reactions.
The model file names no subsystems; reactions are grouped by the subsystem or pathway that their identifiers have in BiGG, VMH, KEGG or MetaCyc, so a group may be only a fragment of its pathway.

1. 4-hydroxybenzoate,NADPH:oxygen oxidoreductase (1-hydroxylating, (rxn00963), EC 1.14.13.64
   NADPH + O2 + 2 H+ + 4-Hydroxybenzoate => H2O + NADP + CO2 + Quinol  (cytosol)

2. (S)-3-Hydroxybutanoyl-CoA:NADP+ oxidoreductase (rxn01452), EC 1.1.1.157
   NADPH + H+ + Acetoacetyl-CoA => NADP + (S)-3-Hydroxybutyryl-CoA  (cytosol)

3. Glutaconyl-1-CoA carboxy-lyase (rxn02169), EC 4.1.1.70
   H+ + Glutaconyl-1-CoA => CO2 + Crotonyl-CoA  (cytosol)

4. 4-Carboxymuconolactone carboxy-lyase (rxn02483), EC 4.1.1.44
   H+ + 4-Carboxymuconolactone <=> CO2 + 3-oxoadipate-enol-lactone  (cytosol)

5. 4-Carboxymethylbut-3-en-4-olide enol-lactonohydrolase (rxn02144), EC 3.1.1.24
   H2O + 3-oxoadipate-enol-lactone => H+ + 3-Oxoadipate  (cytosol)

6. 2-Hydroxy-2-hydropyrone-4,6-dicarboxylate:NAD+ 6-oxidoreductase (rxn02981), EC 1.2.1.45
   NAD + 2-Hydroxy-2-hydropyrone-4,6-dicarboxylate => NADH + H+ + 2-Pyrone-4,6-dicarboxylate  (cytosol)

7. 2-Hydroxy-2-hydropyrone-4,6-dicarboxylate:NADP+ 6-oxidoreductase (rxn02982), EC 1.2.1.45
   NADP + 2-Hydroxy-2-hydropyrone-4,6-dicarboxylate <=> NADPH + H+ + 2-Pyrone-4,6-dicarboxylate  (cytosol)